L-lysine biosynthesis via DAP pathway in Paenarthrobacter aurescens

Class: Amino-acid biosynthesis. Proteins placed by automatic annotation (unreviewed entries).

Sub-pathway: (S)-tetrahydrodipicolinate from L-aspartate
Step 1 of 4: aspartate kinase (EC 2.7.2.4). Genes: AAU01_17630 (A0A4Y3NIU1)
  L-aspartate + ATP = 4-phospho-L-aspartate + ADP [RHEA:23776]
Step 2 of 4: aspartate-semialdehyde dehydrogenase (EC 1.2.1.11). Genes: asd (AAU01_07160, A0A4Y3NG10)
  L-aspartate 4-semialdehyde + phosphate + NADP(+) = 4-phospho-L-aspartate + NADPH + H(+) [RHEA:24284]
Step 3 of 4: 4-hydroxy-tetrahydrodipicolinate synthase (EC 4.3.3.7). Genes: dapA (AAU01_24930, A0A4Y3NKZ8)
  L-aspartate 4-semialdehyde + pyruvate = (2S,4S)-4-hydroxy-2,3,4,5-tetrahydrodipicolinate + H2O + H(+) [RHEA:34171]
Step 4 of 4: 4-hydroxy-tetrahydrodipicolinate reductase (EC 1.17.1.8). Genes: dapB (AAU01_25000, A0A4Y3NGZ3)
  (S)-2,3,4,5-tetrahydrodipicolinate + NAD(+) + H2O = (2S,4S)-4-hydroxy-2,3,4,5-tetrahydrodipicolinate + NADH + H(+) [RHEA:35323]
  (S)-2,3,4,5-tetrahydrodipicolinate + NADP(+) + H2O = (2S,4S)-4-hydroxy-2,3,4,5-tetrahydrodipicolinate + NADPH + H(+) [RHEA:35331]

Sub-pathway: LL-2,6-diaminopimelate from (S)-tetrahydrodipicolinate (succinylase route)
Step 1 of 3: 2,3,4,5-tetrahydropyridine-2,6-dicarboxylate N-succinyltransferase (EC 2.3.1.117). Genes: dapD (AAU01_34070, A0A4Y3NG30)
  (S)-2,3,4,5-tetrahydrodipicolinate + succinyl-CoA + H2O = (S)-2-succinylamino-6-oxoheptanedioate + CoA [RHEA:17325]

Sub-pathway: DL-2,6-diaminopimelate from LL-2,6-diaminopimelate
Step 1 of 1: diaminopimelate epimerase (EC 5.1.1.7). Genes: dapF (AAU01_24810, A0A4Y3NKM6)
  (2S,6S)-2,6-diaminopimelate = meso-2,6-diaminopimelate [RHEA:15393]

Sub-pathway: L-lysine from DL-2,6-diaminopimelate
Step 1 of 1: diaminopimelate decarboxylase (EC 4.1.1.20). Genes: lysA (AAU01_11650, A0A4Y3N9A1)
  meso-2,6-diaminopimelate + H(+) = L-lysine + CO2 [RHEA:15101]
